DTDP-L-rhamnose biosynthesis in Streptomyces agglomeratus

Class: Carbohydrate biosynthesis. Proteins placed by automatic annotation (unreviewed entries).

Other members. Genes: AS594_22930 (A0A1E5PBH3)
